One subsystem of Path2Models BMID000000141277, a genome-scale metabolic model of Culex quinquefasciatus: 2 reactions and 2 genes.
The model assigns no subsystems; reactions are grouped by the KEGG pathway of their KEGG reaction, so a group may be only a fragment of its pathway. Arrows are two-way because the pipeline did not curate directions.

1. Homogentisate:oxygen 1,2-oxidoreductase (decyclizing), EC 1.13.11.5
   H(+) + 4-maleylacetoacetate <=> homogentisate + dioxygen  (intracellular)
   Genes: CpipJ_CPIJ000377

2. 4-fumarylacetoacetate fumarylhydrolase, EC 3.7.1.2
   H2O + 4-fumarylacetoacetate(2-) <=> H(+) + acetoacetate + fumarate(2-)  (intracellular)
   Genes: CpipJ_CPIJ018102

Genes: CpipJ_CPIJ000377, CpipJ_CPIJ018102

Subsystem: Styrene degradation